Path2Models BMID000000141553: Tetracycline biosynthesis
Organism: Thioalkalivibrio sp. (strain K90mix)
1 reaction and 4 genes.
The model assigns no subsystems; reactions are grouped by the KEGG pathway of their KEGG reaction, so a group may be only a fragment of its pathway. Arrows are two-way because the pipeline did not curate directions.

1. Acetyl-CoA:carbon-dioxide ligase (ADP-forming) (MNXR358_i), EC 6.4.1.2
   H(+) + malonyl-CoA(5-) + ADP + phosphate <=> acetyl-CoA(4-) + ATP + bicarbonate  (intracellular)
   Genes: TK90_1332 or TK90_1479 or TK90_2242 or TK90_2243